One subsystem of AGORA2 Corynebacterium jeddahense JCB, a genome-scale metabolic model of Corynebacterium jeddahense JCB, version 2.01: 56 reactions and 6 genes.

1. 3-oxoacyl-[acyl-carrier-protein] reductase (n-C10:0), EC 1.1.1.100
   3-Oxodecanoyl-[acyl-carrier protein] + H+ + NADPH <-> (R)-3-Hydroxydecanoyl-[acyl-carrier protein] + NADP+  (cytosol)
   Genes: TY08_RS01765

2. 10-methyl-3-oxo-undecanoyl-ACPNADP+ oxidoreductase, EC 1.1.1.100
   10-methyl-3-oxo-undecanoyl-ACP + H+ + NADPH <-> 10-methyl-3-hydroxy-undecanoyl-ACP + NADP+  (cytosol)
   Genes: TY08_RS01765

3. 10-methyl-3-oxo-dodecanoyl-ACPNADP+ oxidoreductase, EC 1.1.1.100
   10-methyl-3-oxo-dodecanoyl-ACP + H+ + NADPH <-> 10-methyl-3-hydroxy-dodecanoyl-ACP + NADP+  (cytosol)
   Genes: TY08_RS01765

4. 11-methyl-3-oxo-dodecanoyl-ACPNADP+ oxidoreductase, EC 1.1.1.100
   11-methyl-3-oxo-dodecanoyl-ACP + H+ + NADPH <-> 11-methyl-3-hydroxy-dodecanoyl-ACP + NADP+  (cytosol)
   Genes: TY08_RS01765

5. 3-oxoacyl-[acyl-carrier-protein] reductase (n-C12:0), EC 1.1.1.100
   3-Oxododecanoyl-[acyl-carrier protein] + H+ + NADPH <-> (R)-3-Hydroxydodecanoyl-[acyl-carrier protein] + NADP+  (cytosol)
   Genes: TY08_RS01765

6. 12-methyl-3-oxo-tridecanoyl-ACPNADP+ oxidoreductase, EC 1.1.1.100
   12-methyl-3-oxo-tridecanoyl-ACP + H+ + NADPH <-> 12-methyl-3-hydroxy-tridecanoyl-ACP + NADP+  (cytosol)
   Genes: TY08_RS01765

7. 12-methyl-3-oxo-tetra-decanoyl-ACPNADP+ oxidoreductase, EC 1.1.1.100
   12-methyl-3-oxo-tetra-decanoyl-ACP + H+ + NADPH <-> 12-methyl-3-hydroxy-tetra-decanoyl-ACP + NADP+  (cytosol)
   Genes: TY08_RS01765

8. 13-methyl-3-oxo-tetra-decanoyl-ACPNADP+ oxidoreductase, EC 1.1.1.100
   13-methyl-3-oxo-tetra-decanoyl-ACP + H+ + NADPH <-> 13-methyl-3-hydroxy-tetra-decanoyl-ACP + NADP+  (cytosol)
   Genes: TY08_RS01765

9. 3-oxoacyl-[acyl-carrier-protein] reductase (n-C14:0), EC 1.1.1.100
   3-Oxotetradecanoyl-[acyl-carrier protein] + H+ + NADPH <-> (R)-3-Hydroxytetradecanoyl-[acyl-carrier protein] + NADP+  (cytosol)
   Genes: TY08_RS01765

10. 14-methyl-3-oxo-pentadecanoyl-ACPNADP+ oxidoreductase, EC 1.1.1.100
   14-methyl-3-oxo-pentadecanoyl-ACP + H+ + NADPH <-> 14-methyl-3-hydroxy-pentadecanoyl-ACP + NADP+  (cytosol)
   Genes: TY08_RS01765

11. 14-methyl-3-oxo-hexa-decanoyl-ACPNADP+ oxidoreductase, EC 1.1.1.100
   14-methyl-3-oxo-hexa-decanoyl-ACP + H+ + NADPH <-> 14-methyl-3-hydroxy-hexa-decanoyl-ACP + NADP+  (cytosol)
   Genes: TY08_RS01765

12. 15-methyl-3-oxo-hexa-decanoyl-ACPNADP+ oxidoreductase, EC 1.1.1.100
   15-methyl-3-oxo-hexa-decanoyl-ACP + H+ + NADPH <-> 15-methyl-3-hydroxy-hexa-decanoyl-ACP + NADP+  (cytosol)
   Genes: TY08_RS01765

13. 3-oxoacyl-[acyl-carrier-protein] reductase (n-C16:0), EC 1.1.1.100
   3-Oxohexadecanoyl-[acyl-carrier protein] + H+ + NADPH <-> R-3-hydroxypalmitoyl-[acyl-carrier protein] + NADP+  (cytosol)
   Genes: TY08_RS01765

14. 3-oxoacyl-[acyl-carrier-protein] reductase (n-C18:0), EC 1.1.1.100
   3-Oxooctadecanoyl-[acyl-carrier protein] + H+ + NADPH <-> (R)-3-Hydroxyoctadecanoyl-[acyl-carrier protein] + NADP+  (cytosol)
   Genes: TY08_RS01765

15. 3-oxoacyl-[acyl-carrier-protein] reductase (n-C4:0), EC 1.1.1.100
   Acetoacetyl-ACP + H+ + NADPH <-> (3R)-3-Hydroxyacyl-[acyl-carrier protein] + NADP+  (cytosol)
   Genes: TY08_RS01765

16. 4-methyl-3-oxo-pentanoyl-ACPNADP+ oxidoreductase, EC 1.1.1.100
   4-methyl-3-oxo-pentanoyl-ACP + H+ + NADPH <-> 4-methyl-3-hydroxy-pentanoyl-ACP + NADP+  (cytosol)
   Genes: TY08_RS01765

17. 4-methyl-3-oxo-hexanoyl-ACPNADP+ oxidoreductase, EC 1.1.1.100
   4-methyl-3-oxo-hexanoyl-ACP + H+ + NADPH <-> 4-methyl-3-hydroxy-hexanoyl-ACP + NADP+  (cytosol)
   Genes: TY08_RS01765

18. 5-methyl-3-oxo-hexanoyl-ACPNADP+ oxidoreductase, EC 1.1.1.100
   5-methyl-3-oxo-hexanoyl-ACP + H+ + NADPH <-> 5-methyl-3-hydroxy-hexanoyl-ACP + NADP+  (cytosol)
   Genes: TY08_RS01765

19. 3-oxoacyl-[acyl-carrier-protein] reductase (n-C6:0), EC 1.1.1.100
   3-Oxohexanoyl-[acyl-carrier protein] + H+ + NADPH <-> (R)-3-Hydroxyhexanoyl-[acyl-carrier protein] + NADP+  (cytosol)
   Genes: TY08_RS01765

20. 6-methyl-3-oxo-heptanoyl-ACPNADP+ oxidoreductase, EC 1.1.1.100
   6-methyl-3-oxo-heptanoyl-ACP + H+ + NADPH <-> 6-methyl-3-hydroxy-heptanoyl-ACP + NADP+  (cytosol)
   Genes: TY08_RS01765

21. 6-methyl-3-oxo-octanoyl-ACPNADP+ oxidoreductase, EC 1.1.1.100
   6-methyl-3-oxo-octanoyl-ACP + H+ + NADPH <-> 6-methyl-3-hydroxy-octanoyl-ACP + NADP+  (cytosol)
   Genes: TY08_RS01765

22. 7-methyl-3-oxo-octanoyl-ACPNADP+ oxidoreductase, EC 1.1.1.100
   7-methyl-3-oxo-octanoyl-ACP + H+ + NADPH <-> 7-methyl-3-hydroxy-octanoyl-ACP + NADP+  (cytosol)
   Genes: TY08_RS01765

23. 3-oxoacyl-[acyl-carrier-protein] reductase (n-C8:0), EC 1.1.1.100
   3-Oxooctanoyl-[acyl-carrier protein] + H+ + NADPH <-> (R)-3-Hydroxyoctanoyl-[acyl-carrier protein] + NADP+  (cytosol)
   Genes: TY08_RS01765

24. 8-methyl-3-oxo-decanoyl-ACPNADP+ oxidoreductase, EC 1.1.1.100
   8-methyl-3-oxo-decanoyl-ACP + H+ + NADPH <-> 8-methyl-3-hydroxy-decanoyl-ACP + NADP+  (cytosol)
   Genes: TY08_RS01765

25. 8-methyl-3-oxo-nonanoyl-ACPNADP+ oxidoreductase, EC 1.1.1.100
   8-methyl-3-oxo-nonanoyl-ACP + H+ + NADPH <-> 8-methyl-3-hydroxy-nonanoyl-ACP + NADP+  (cytosol)
   Genes: TY08_RS01765

26. 9-methyl-3-oxo-decanoyl-ACPNADP+ oxidoreductase, EC 1.1.1.100
   9-methyl-3-oxo-decanoyl-ACP + H+ + NADPH <-> 9-methyl-3-hydroxy-decanoyl-ACP + NADP+  (cytosol)
   Genes: TY08_RS01765

27. 3-hydroxyacyl-CoA dehydratase (3-hydroxyisobutyryl-CoA), EC 4.2.1.17
   2-Methylprop-2-enoyl-CoA + H2O -> (S)-3-Hydroxyisobutyryl-CoA  (cytosol)
   Genes: TY08_RS01770

28. 2-Methylprop-2-enoyl-CoA (2-Methylbut-2-enoyl-CoA), EC 4.2.1.17
   2-methylcrotonoyl-CoA(4-) + H2O <-> (2S,3S)-3-hydroxy-2-methylbutanoyl-CoA(4-)  (cytosol)
   Genes: TY08_RS01770

29. 3-hydroxyacyl-CoA dehydrogenase (2-Methylacetoacetyl-CoA), EC 1.1.1.35
   (2S,3S)-3-hydroxy-2-methylbutanoyl-CoA(4-) + NAD+ <-> 2-methylacetoacetyl-CoA(4-) + H+ + NADH  (cytosol)
   Genes: TY08_RS09960 and unknown gene

30. Fatty-Acid- Coenzyme A Ligase (Tetradecanoate), EC 6.2.1.3
   ATP + CoA + tetradecanoate (n-C14:0) -> AMP + Diphosphate + Tetradecanoyl-CoA (n-C14:0CoA)  (cytosol)
   Genes: TY08_RS10475 or TY08_RS02940 or TY08_RS05045

31. C160 Fatty Acid Activation, EC 6.2.1.3
   ATP + CoA + Hexadecanoate (n-C16:0) -> AMP + Palmitoyl-CoA (n-C16:0CoA) + Diphosphate  (cytosol)
   Genes: TY08_RS02940 or TY08_RS05045 or TY08_RS10475

32. Fatty-Acid- Coenzyme A Ligase (Hexadecenoate)
   ATP + CoA + Hexadecenoate (n-C16:1) <-> AMP + Hexadecenoyl-CoA (n-C16:1CoA) + Diphosphate  (cytosol)
   Genes: TY08_RS02940 or TY08_RS05045 or TY08_RS10475

33. C180 Fatty Acid Activation, EC 6.2.1.3
   ATP + CoA + octadecanoate (n-C18:0) -> AMP + Diphosphate + Stearoyl-CoA (n-C18:0CoA)  (cytosol)
   Genes: TY08_RS10475 or TY08_RS02940 or TY08_RS05045

34. C181 Fatty Acid Activation, EC 6.2.1.3
   ATP + CoA + octadecenoate (n-C18:1) -> AMP + Octadecenoyl-CoA (n-C18:1CoA) + Diphosphate  (cytosol)
   Genes: TY08_RS05045 or TY08_RS02940 or TY08_RS10475

35. fatty-acid--CoA ligase (ANTEISO15), EC 6.2.1.3
   ATP + CoA + Fatty acid (Anteiso-C15:0) <-> fa4coa,Anteiso-C15:0 CoA Anteisopentadecanoyl-CoA + AMP + Diphosphate  (cytosol)
   Genes: TY08_RS10475 or TY08_RS02940 or TY08_RS05045

36. fatty-acid--CoA ligase (ISO14), EC 6.2.1.3
   ATP + CoA + Fatty acid (Iso-C14:0) <-> AMP + fa1coa,Iso-C14:0 CoA Isotetradecanoyl-CoA + Diphosphate  (cytosol)
   Genes: TY08_RS05045 or TY08_RS02940 or TY08_RS10475

37. fatty-acid--CoA ligase (ISO15), EC 6.2.1.3
   ATP + CoA + Fatty acid (Iso-C15:0) <-> AMP + fa3coa,Iso-C15:0 CoA Isopentadecanoyl-CoA + Diphosphate  (cytosol)
   Genes: TY08_RS10475 or TY08_RS05045 or TY08_RS02940

38. fatty-acid--CoA ligase (ISO16), EC 6.2.1.3
   ATP + CoA + Fatty acid (iso-C16:0) <-> AMP + fa6coa,Iso-C16:0 CoA Isohexadecanoyl-CoA + Diphosphate  (cytosol)
   Genes: TY08_RS10475 or TY08_RS02940 or TY08_RS05045

39. 3-hydroxyacyl-CoA dehydrogenase (acetoacetyl-CoA), EC 1.1.1.35
   Acetoacetyl-CoA + H+ + NADH <-> (S)-3-hydroxybutanoyl-CoA(4-) + NAD+  (cytosol)
   Genes: TY08_RS09960 and unknown gene

40. 3-hydroxyacyl-CoA dehydratase (3-hydroxybutanoyl-CoA), EC 4.2.1.17
   (S)-3-hydroxybutanoyl-CoA(4-) <-> crotonoyl-CoA(4-) + H2O  (cytosol)
   Genes: TY08_RS01770

41. 3-hydroxyacyl-CoA dehydrogenase (3-oxohexanoyl-CoA), EC 1.1.1.35
   3-Oxohexanoyl-CoA + H+ + NADH <-> (S)-3-Hydroxyhexanoyl-CoA + NAD+  (cytosol)
   Genes: unknown gene and TY08_RS09960

42. 3-hydroxyacyl-CoA dehydrogenase (3-oxooctanoyl-CoA), EC 1.1.1.35
   3-Oxooctanoyl-CoA + H+ + NADH <-> (S)-3-Hydroxyoctanoyl-CoA + NAD+  (cytosol)
   Genes: TY08_RS09960 and unknown gene

43. 3-hydroxyacyl-CoA dehydratase (3-hydroxyoctanoyl-CoA), EC 4.2.1.17
   (S)-3-Hydroxyoctanoyl-CoA <-> H2O + trans-Oct-2-enoyl-CoA  (cytosol)
   Genes: TY08_RS01770

44. 3-hydroxyacyl-CoA dehydrogenase (3-oxodecanoyl-CoA), EC 1.1.1.35
   3-Oxodecanoyl-CoA + H+ + NADH <-> (S)-3-Hydroxydecanoyl-CoA + NAD+  (cytosol)
   Genes: TY08_RS09960 and unknown gene

45. 3-hydroxyacyl-CoA dehydratase (3-hydroxydecanoyl-CoA), EC 4.2.1.17
   (S)-3-Hydroxydecanoyl-CoA <-> trans-Dec-2-enoyl-CoA + H2O  (cytosol)
   Genes: TY08_RS01770

46. 3-hydroxyacyl-CoA dehydrogenase (3-oxododecanoyl-CoA), EC 1.1.1.35
   3-Oxododecanoyl-CoA + H+ + NADH <-> (S)-3-Hydroxydodecanoyl-CoA + NAD+  (cytosol)
   Genes: TY08_RS09960 and unknown gene

47. 3-hydroxyacyl-CoA dehydratase (3-hydroxydodecanoyl-CoA), EC 4.2.1.17
   (S)-3-Hydroxydodecanoyl-CoA <-> trans-Dodec-2-enoyl-CoA + H2O  (cytosol)
   Genes: TY08_RS01770

48. 3-hydroxyacyl-CoA dehydrogenase (3-oxotetradecanoyl-CoA), EC 1.1.1.35
   3-Oxotetradecanoyl-CoA + H+ + NADH <-> (S)-3-Hydroxytetradecanoyl-CoA + NAD+  (cytosol)
   Genes: unknown gene and TY08_RS09960

49. 3-hydroxyacyl-CoA dehydratase (3-hydroxytetradecanoyl-CoA), EC 4.2.1.17
   (S)-3-Hydroxytetradecanoyl-CoA <-> H2O + trans-Tetradec-2-enoyl-CoA  (cytosol)
   Genes: TY08_RS01770

50. 3-hydroxyacyl-CoA dehydrogenase (3-oxohexadecanoyl-CoA), EC 1.1.1.35
   3-oxopalmitoyl-CoA(4-) + H+ + NADH <-> (S)-3-Hydroxyhexadecanoyl-CoA + NAD+  (cytosol)
   Genes: TY08_RS09960 and unknown gene

51. 3-hydroxyacyl-CoA dehydratase (3-hydroxyhexadecanoyl-CoA), EC 4.2.1.17
   (S)-3-Hydroxyhexadecanoyl-CoA <-> H2O + trans-Hexadec-2-enoyl-CoA  (cytosol)
   Genes: TY08_RS01770

52. 3-hydroxyadipyl-CoA dehydrogenase (NADH), EC 1.1.1.35
   (3S)-3-Hydroxyadipyl-CoA + NAD+ -> H+ + NADH + 3-Oxoadipyl-CoA  (cytosol)
   Genes: TY08_RS09960 and unknown gene

53. b-ketoacyl synthetase (Iso-C17:0), EC 2.3.1.41
   17 H+ + Isovaleryl-CoA + 6 Malonyl-CoA + 12 NADPH -> 6 CO2 + 7 CoA + Fatty acid (Iso-C17:0) + 5 H2O + 12 NADP+  (cytosol)

54. fatty-acid--CoA ligase (ISO17), EC 6.2.1.3
   ATP + CoA + Fatty acid (Iso-C17:0) <-> AMP + fa11coa, Iso-C17:0 CoA Isoheptadecanoyl-CoA + Diphosphate  (cytosol)
   Genes: TY08_RS02940 or TY08_RS05045 or TY08_RS10475

55. b-ketoacyl synthetase (Anteiso-C17:0), EC 2.3.1.41
   2-methylbutanoyl-CoA(4-) + 17 H+ + 6 Malonyl-CoA + 12 NADPH -> 6 CO2 + 7 CoA + Fatty acid (Anteiso-C17:0) + 5 H2O + 12 NADP+  (cytosol)

56. fatty-acid--CoA ligase (ANTEISO17), EC 6.2.1.3
   ATP + CoA + Fatty acid (Anteiso-C17:0) <-> fa12coa,Anteiso-C17:0 CoA Anteisoheptadecanoyl-CoA + AMP + Diphosphate  (cytosol)
   Genes: TY08_RS10475 or TY08_RS02940 or TY08_RS05045

Genes: TY08_RS01765, TY08_RS01770, TY08_RS10475, TY08_RS02940, TY08_RS05045, TY08_RS09960

Subsystem: Fatty acid synthesis